Tetrahydrofolate interconversion in Pseudoalteromonas peptidolytica F12-50-A1

Class: One-carbon metabolism. Proteins placed by automatic annotation (unreviewed entries).

Member: glycine hydroxymethyltransferase (EC 2.1.2.1). Genes: glyA (PPEP_a0382, A0A8I0MUA9)
  (6R)-5,10-methylene-5,6,7,8-tetrahydrofolate + glycine + H2O = (6S)-5,6,7,8-tetrahydrofolate + L-serine [RHEA:15481]
Member: methylenetetrahydrofolate dehydrogenase (NADP(+)) (EC 1.5.1.5); methenyltetrahydrofolate cyclohydrolase (EC 3.5.4.9). Genes: folD (PPEP_a0767, A0A8I0MUT7)
  (6R)-5,10-methylene-5,6,7,8-tetrahydrofolate + NADP(+) = (6R)-5,10-methenyltetrahydrofolate + NADPH [RHEA:22812]
  (6R)-5,10-methenyltetrahydrofolate + H2O = (6R)-10-formyltetrahydrofolate + H(+) [RHEA:23700]
